Organism: Aphis craccivora. Proteins placed by automatic annotation (unreviewed entries).

Sub-pathway: (S)-3-hydroxy-3-methylglutaryl-CoA from 3-isovaleryl-CoA
Step 2 of 3: methylcrotonoyl-CoA carboxylase (EC 6.4.1.4). Genes: FWK35_00005602 (A0A6G0Z388)
  3-methylbut-2-enoyl-CoA + hydrogencarbonate + ATP = 3-methyl-(2E)-glutaconyl-CoA + ADP + phosphate + H(+) [RHEA:13589]

Pathway: L-leucine degradation (amino-acid degradation) in Aphis craccivora.
